Organism: Oryza sativa ssp. indica
Source: MapMan bin assignment (PLAZA 5.0)

Genes assigned to this bin (1):
- OsR498G0509788100.01

MapMan bin: Protein biosynthesis > ribosome biogenesis > small ribosomal subunit (SSU) > SSU proteome > component RPS27a
Identifier: 17.1.3.1.29
Parent bin: Protein biosynthesis > ribosome biogenesis > small ribosomal subunit (SSU) > SSU proteome
